Sulfur metabolism in Dipodomys ordii

Class: Energy metabolism. Proteins placed by automatic annotation (unreviewed entries).

Member: sulfite oxidase (EC 1.8.3.1). Genes: Suox (A0A1S3FNZ7)
  sulfite + O2 + H2O = sulfate + H2O2 [RHEA:24600]
